# Autosomal Recessive Syndrome of Syndactyly, Undescended Testes and Central Nervous System Defects

Organism: Mus musculus
Source: Rat Genome Database disease ontology annotations
Evidence codes: ISO sequence orthology

Genes annotated directly (1):
- Fbln1 (fibulin 1): ISO from ClinVar

Identifier: DOID:9004662
Parent terms: is a syndactyly; is a cryptorchidism; is a central nervous system disease
